# Cell cycle organisation > cell cycle control > cyclin-dependent regulation > cyclin activities > cyclin (CYCT)

Organism: Petunia axillaris
Source: MapMan bin assignment (PLAZA 5.0)

Genes assigned to this bin (3):
- Peaxi162Scf00437g00323
- Peaxi162Scf00028g00189
- Peaxi162Scf00003g05382

Identifier: 13.1.1.1.9
Parent bin: Cell cycle organisation > cell cycle control > cyclin-dependent regulation > cyclin activities
